Organism: Cenchrus purpureus
Source: MapMan bin assignment (PLAZA 5.0)

Genes assigned to this bin (4):
GWHGAORA015281, GWHGAORA028910, GWHGAORA028928, GWHGAORA058306

MapMan bin: Carbohydrate metabolism > nucleotide sugar biosynthesis > UDP-L-arabinose biosynthesis > salvage biosynthesis > L-arabinose kinase
Identifier: 3.13.7.2.1
Parent bin: Carbohydrate metabolism > nucleotide sugar biosynthesis > UDP-L-arabinose biosynthesis > salvage biosynthesis
